Amino acids and related molecules in Flavobacterium indicum GPTSA100 9 DSM 17447
Subsystem of EMBL GEMs Flavobacterium indicum GPTSA100 9 DSM 17447, a genome-scale metabolic model of Flavobacterium indicum GPTSA100 9 DSM 17447. It holds 10 reactions and 5 genes.
The model file names no subsystems; reactions are grouped by the subsystem or pathway that their identifiers have in BiGG, VMH, KEGG or MetaCyc, so a group may be only a fragment of its pathway.

- (R)-2,3-Dihydroxy-3-methylpentanoate => H2O + R 2 Oxo 3 methylpentanoate in the cytosol. Dihydroxy acid dehydratase  2 3 dihydroxy 3 methylpentanoate, no gene assigned.
- H2O + L-Isoleucine + NAD+ <=> H+ + NADH + Ammonium + R 2 Oxo 3 methylpentanoate in the cytosol. Isoleucine dehydrogenase (EC 1.4.1.20, 1.4.1.9), encoded by WP_014387903.1.
- L-Glutamine + 5-[(5-phospho-1-deoxyribulos-1-ylamino)methylideneamino]-1-(5-phosphoribosyl)imidazole-4-carboxamide => 5-Amino-1-(5-Phospho-D-ribosyl)imidazole-4-carboxamide + D-erythro-1-(Imidazol-4-yl)glycerol 3-phosphate + L-Glutamate + 2 H+ in the cytosol. Imidazole glycerol 3 phosphate synthase (EC 2.4.2.-, 4.1.3.-, 4.3.2.), encoded by WP_014388476.1.
- CoA + NAD+ + S Methylmalonate semialdehyde => CO2 + NADH + Propanoyl-CoA in the cytosol. Methylmalonate semialdehyde dehydrogenase  acylating, no gene assigned.
- O-Succinyl-L-homoserine + Methanethiol => H+ + L-Methionine + Succinate in the cytosol. O succinylhomoserine lyase  methanethiol (EC 4.2.99.9), no gene assigned.
- Hydrogen peroxide + L-Methionine => H2O + L methionine R oxide in the cytosol. L methionine R oxide  H2O2, encoded by WP_014388144.1.
- Reduced thioredoxin + L methionine R oxide => H2O + L-Methionine + Oxidized thioredoxin in the cytosol. L methionine R oxide reductase  trdrd, encoded by WP_014388144.1.
- Hydrogen peroxide + L-Methionine => H2O + L Methionine S oxide in the cytosol. L methionine S oxide reductase  H2O2, encoded by WP_014388221.1.
- Reduced thioredoxin + L Methionine S oxide => H2O + L-Methionine + Oxidized thioredoxin in the cytosol. L methionine S oxide reductase  trdrd (EC 1.8.4.13, 1.8.4.14), encoded by WP_014388221.1.
- L-Cysteine + H2O => H+ + Hydrogen sulfide + Ammonium + Pyruvate in the cytosol. Tryptophanase  L cysteine (EC 4.4.1.1, 4.4.1.28, 4.4.1.8), encoded by WP_014387246.1.